# Amino acid metabolism > degradation > gamma-aminobutyrate (GABA) > succinate formation > NAD-dependent succinic semialdehyde dehydrogenase

Organism: Triticum turgidum
Source: MapMan bin assignment (PLAZA 5.0)

Genes assigned to this bin (1):
- TRITD6Av1G059700

Identifier: 4.2.2.2.1
Parent bin: Amino acid metabolism > degradation > gamma-aminobutyrate (GABA) > succinate formation
